Pathway: Nitrotoluene degradation - Actinoalloteichus fjordicus
KEGG pathway acad00633
Organism: Actinoalloteichus fjordicus (Prokaryotes > Bacteria > Actinomycetota > Actinoalloteichus)
The steps and any description are KEGG's general ones. This genome's genes are matched to them by orthology.
Class: Metabolism > Xenobiotics biodegradation and metabolism

Reactions:
  Trinitrotoluene => 4-Hydroxylamino-2,6-dinitrotoluene. Trinitrotoluene + 2 NADPH + 2 H+ <=> 4-Hydroxylamino-2,6-dinitrotoluene + 2 NADP+ + H2O (R08014, EC 1.-.-.-). Catalysed by N-ethylmaleimide reductase: UA74_18065.
  Trinitrotoluene => 4-Hydroxylamino-2,6-dinitrotoluene. Trinitrotoluene + 2 NADH + 2 H+ <=> 4-Hydroxylamino-2,6-dinitrotoluene + 2 NAD+ + H2O (R08017, EC 1.-.-.-). Catalysed by N-ethylmaleimide reductase: UA74_18065.
  Trinitrotoluene => 2-Hydroxylamino-4,6-dinitrotoluene. Trinitrotoluene + 2 NADH + 2 H+ <=> 2-Hydroxylamino-4,6-dinitrotoluene + 2 NAD+ + H2O (R08042, EC 1.-.-.-). Catalysed by N-ethylmaleimide reductase: UA74_18065.
